# Valine, leucine and isoleucine biosynthesis - Acidisarcina polymorpha
KEGG pathway abas00290
Organism: Acidisarcina polymorpha (Prokaryotes > Bacteria > Acidobacteriota > Acidisarcina)
Derived from the reference map by orthology, which does not show that the pathway is active here.
Class: Metabolism > Amino acid metabolism

Valine/isoleucine biosynthesis, pyruvate => valine / 2-oxobutanoate => isoleucine (module M00019, complete in this genome):
1) Pyruvate => (S)-2-Acetolactate. (S)-2-Acetolactate + CO2 <=> 2 Pyruvate (R00226, EC 2.2.1.6). Catalysed by acetolactate synthase I/II/III large subunit: ACPOL_1114, ACPOL_2200; acetolactate synthase I/III small subunit: ACPOL_1115.
2) (S)-2-Acetolactate <=> 3-Hydroxy-3-methyl-2-oxobutanoic acid (R05071, EC 1.1.1.86). Catalysed by ketol-acid reductoisomerase: ACPOL_1116.
3) 3-Hydroxy-3-methyl-2-oxobutanoic acid <=> (R)-2,3-Dihydroxy-3-methylbutanoate. (R)-2,3-Dihydroxy-3-methylbutanoate + NADP+ <=> 3-Hydroxy-3-methyl-2-oxobutanoic acid + NADPH + H+ (R04440, EC 1.1.1.86). Catalysed by ketol-acid reductoisomerase: ACPOL_1116.
  Alternative to steps 2-3: (S)-2-Acetolactate => (R)-2,3-Dihydroxy-3-methylbutanoate. (R)-2,3-Dihydroxy-3-methylbutanoate + NADP+ <=> (S)-2-Acetolactate + NADPH + H+ (R04439, EC 1.1.1.86). Catalysed by ketol-acid reductoisomerase: ACPOL_1116.
4) (R)-2,3-Dihydroxy-3-methylbutanoate => 3-Methyl-2-oxobutanoic acid. (R)-2,3-Dihydroxy-3-methylbutanoate <=> 3-Methyl-2-oxobutanoic acid + H2O (R04441, EC 4.2.1.9). Catalysed by dihydroxy-acid dehydratase: ACPOL_1113.
5) 3-Methyl-2-oxobutanoic acid => L-Valine. L-Valine + 2-Oxoglutarate <=> 3-Methyl-2-oxobutanoic acid + L-Glutamate (R01214, EC 2.6.1.42). Catalysed by branched-chain amino acid aminotransferase: ACPOL_4421.
6) New starting compound: 2-Oxobutanoate => (S)-2-Aceto-2-hydroxybutanoate. Pyruvate + 2-Oxobutanoate <=> (S)-2-Aceto-2-hydroxybutanoate + CO2 (R08648, EC 2.2.1.6). Catalysed by acetolactate synthase I/II/III large subunit: ACPOL_1114, ACPOL_2200; acetolactate synthase I/III small subunit: ACPOL_1115.
7) (S)-2-Aceto-2-hydroxybutanoate <=> (R)-3-Hydroxy-3-methyl-2-oxopentanoate (R05069, EC 1.1.1.86). Catalysed by ketol-acid reductoisomerase: ACPOL_1116.
8) (R)-3-Hydroxy-3-methyl-2-oxopentanoate <=> (R)-2,3-Dihydroxy-3-methylpentanoate. (R)-2,3-Dihydroxy-3-methylpentanoate + NADP+ <=> (R)-3-Hydroxy-3-methyl-2-oxopentanoate + NADPH + H+ (R05068, EC 1.1.1.86). Catalysed by ketol-acid reductoisomerase: ACPOL_1116.
9) (R)-2,3-Dihydroxy-3-methylpentanoate => (S)-3-Methyl-2-oxopentanoic acid. (R)-2,3-Dihydroxy-3-methylpentanoate <=> (S)-3-Methyl-2-oxopentanoic acid + H2O (R05070, EC 4.2.1.9). Catalysed by dihydroxy-acid dehydratase: ACPOL_1113.
10) (S)-3-Methyl-2-oxopentanoic acid => L-Isoleucine. L-Isoleucine + 2-Oxoglutarate <=> (S)-3-Methyl-2-oxopentanoic acid + L-Glutamate (R02199, EC 2.6.1.42). Catalysed by branched-chain amino acid aminotransferase: ACPOL_4421.

Leucine biosynthesis, 2-oxoisovalerate => 2-oxoisocaproate (module M00432, complete in this genome):
1) 3-Methyl-2-oxobutanoic acid + Acetyl-CoA => alpha-Isopropylmalate. alpha-Isopropylmalate + CoA <=> Acetyl-CoA + 3-Methyl-2-oxobutanoic acid + H2O (R01213, EC 2.3.3.13). Catalysed by 2-isopropylmalate synthase: ACPOL_1109.
2) alpha-Isopropylmalate <=> (2R,3S)-3-Isopropylmalate. alpha-Isopropylmalate <=> 2-Isopropylmaleate + H2O (R03968, EC 4.2.1.33). Catalysed by 3-isopropylmalate/(R)-2-methylmalate dehydratase large subunit: ACPOL_1111, ACPOL_6286; 3-isopropylmalate/(R)-2-methylmalate dehydratase small subunit: ACPOL_1112, ACPOL_6285. Then: (2R,3S)-3-Isopropylmalate <=> 2-Isopropylmaleate + H2O (R04001, EC 4.2.1.33). Catalysed by 3-isopropylmalate/(R)-2-methylmalate dehydratase large subunit: ACPOL_1111, ACPOL_6286; 3-isopropylmalate/(R)-2-methylmalate dehydratase small subunit: ACPOL_1112, ACPOL_6285.
3) (2R,3S)-3-Isopropylmalate => 4-Methyl-2-oxopentanoate. (2R,3S)-3-Isopropylmalate + NAD+ <=> (2S)-2-Isopropyl-3-oxosuccinate + NADH + H+ (R04426, EC 1.1.1.85). Catalysed by 3-isopropylmalate dehydrogenase: ACPOL_1110, ACPOL_6287. Then: 4-Methyl-2-oxopentanoate + CO2 <=> (2S)-2-Isopropyl-3-oxosuccinate (R01652). Non-enzymatic.

Isoleucine biosynthesis, pyruvate => 2-oxobutanoate (module M00535, partly present):
1) Pyruvate => (R)-2-Methylmalate. Reaction R07399. No gene is listed for this step.
2) (R)-2-Methylmalate => 2-Methylmaleate. (R)-2-Methylmalate <=> 2-Methylmaleate + H2O (R03896, EC 4.2.1.35). Catalysed by 3-isopropylmalate/(R)-2-methylmalate dehydratase large subunit: ACPOL_1111, ACPOL_6286; 3-isopropylmalate/(R)-2-methylmalate dehydratase small subunit: ACPOL_1112, ACPOL_6285.
3) 2-Methylmaleate => D-erythro-3-Methylmalate. 2-Methylmaleate + H2O <=> D-erythro-3-Methylmalate (R03898, EC 4.2.1.35). Catalysed by 3-isopropylmalate/(R)-2-methylmalate dehydratase large subunit: ACPOL_1111, ACPOL_6286; 3-isopropylmalate/(R)-2-methylmalate dehydratase small subunit: ACPOL_1112, ACPOL_6285.
4) D-erythro-3-Methylmalate => 2-Oxobutanoate. 2-Oxobutanoate + CO2 + NADH + H+ <=> D-erythro-3-Methylmalate + NAD+ (R00994, EC 1.1.1.85). Catalysed by 3-isopropylmalate dehydrogenase: ACPOL_1110, ACPOL_6287.

Further reactions:
  L-Threonine => 2-Oxobutanoate. L-Threonine <=> 2-Oxobutanoate + Ammonia (R00996, EC 4.3.1.19). Catalysed by threonine dehydratase: ACPOL_2523.
  3-Methyl-2-oxobutanoic acid <=> L-Valine. L-Valine + Pyruvate <=> 3-Methyl-2-oxobutanoic acid + L-Alanine (R01215, EC 2.6.1.66). Catalysed by alanine-synthesizing transaminase: ACPOL_0033.
  L-Leucine <=> 4-Methyl-2-oxopentanoate. L-Leucine + 2-Oxoglutarate <=> 4-Methyl-2-oxopentanoate + L-Glutamate (R01090, EC 2.6.1.42). Catalysed by branched-chain amino acid aminotransferase: ACPOL_4421.

Modules complete in this genome:
  Valine/isoleucine biosynthesis, pyruvate => valine / 2-oxobutanoate => isoleucine (M00019)
  Isoleucine biosynthesis, threonine => 2-oxobutanoate => isoleucine (M00570)
  Leucine biosynthesis, 2-oxoisovalerate => 2-oxoisocaproate (M00432)
